A KEGG organism pathway
Organism: Mycolicibacterium hassiacum (Prokaryotes > Bacteria > Actinomycetota > Mycolicibacterium)
Derived from the reference map by orthology, which does not show that the pathway is active here.

[Genes]
- mpa (MHAS_01596): Proteasome-associated ATPase [K13527]
- prcA (MHAS_01602): Proteasome subunit alpha [K03432; EC 3.4.25.1]
- prcB (MHAS_01601): Proteasome subunit beta [K03433; EC 3.4.25.1]

Name of this pathway: Proteasome - Mycolicibacterium hassiacum
KEGG pathway mhas03050
Class: Genetic Information Processing > Folding, sorting and degradation
